Organism: Corchorus capsularis
Source: CcapsularisCyc enzyme list, placed on PMN pathways by enzyme name (computationally predicted pathway/genome database)

Reaction steps:
1. phytol + CTP => H+ + phytyl monophosphate + CDP (EC 2.7.1.182)
   enzyme: phytol kinase, encoded by CCACVL1_09181
2. phytyl monophosphate + a nucleoside triphosphate => phytyl diphosphate + a nucleoside diphosphate (EC 2.7.4)
   no enzyme is linked to this step in the database

Genes (1): CCACVL1_09181

This is the pathway phytol salvage pathway

Identifier: PWY-5107
Synonyms: phytyl-PP biosynthesis (from phytol); phytyl-diphosphate biosynthesis (from phytol)
Pathway class: Diterpenoid Biosynthesis
Linked pathways: phytyl diphosphate -> vitamin E biosynthesis (tocopherols) -> phylloquinol biosynthesis; phytol -> chlorophyll a degradation I
Evidence in the reference record: experimental
References: PMID 16306049, 16361393

Summary (from the reference record of this pathway):
General Information: During senescence chlorophyll is degraded by chlorophyllase. This results in the release of large amounts of chlorophyllide and phytol. Although the degradation pathway of chlorophyllide (see chlorophyll a degradation I) has been the subject of a number of studies, the fate of phytol is not so clear. It has been shown that chlorophyll degradation is linked to vitamin E biosynthesis (tocopherols) during senescence, prompting the hypothesis that phytol released from chlorophyll might be channeled into tocopherol synthesis via a salvage pathway. This view was further supported by the phenotype of the Arabidopsis phytol kinase mutant vte5-1. Blocking the first step of phytol salvage, the mutant seed tocopherol levels were reduced to 20% of the wild type[PMID 16361393]. Feeding experiments of Arabidopsis seedlings with radioactive phytol have indeed shown that, besides chlorophyll, free phytol is incorporated into tocopherol and a variety of undefined lipid esters [PMID 16306049]. Moreover, although it is unlikely that large amounts of phytol released from chlorophyll degradation be incorporated into phylloquinone, this compound was nevertheless identified as a product of phytol recycling along with the other lipid esters [PMID 16306049]. Enzymatic steps: Although both enzyme activities required for this pathway (phytol kinase and phytyl-P kinase activities) have been detected in plants, only the enzymes catalyzing the phytol kinase reaction has been isolated: a mutant involved in tocopherol biosynthesis in Arabidopsis (vte5-1) has been shown to be affected in phytyl-P formation. The gene affected by the mutation was subsequently shown to encode a protein with phytol kinase activity when heterologously expressed in E. coli[PMID 16361393].
